S-adenosyl-L-methionine biosynthesis in Casuarius casuarius

Class: Amino-acid biosynthesis. Proteins placed by automatic annotation (unreviewed entries).

Sub-pathway: S-adenosyl-L-methionine from L-methionine
Step 1 of 1: methionine adenosyltransferase (EC 2.5.1.6). Genes: Mat1a (CASCAS_R02318, A0A7K8N4V0)
  L-methionine + ATP + H2O = S-adenosyl-L-methionine + phosphate + diphosphate [RHEA:21080]

Not placed at a step:
Other members. Genes: Mat2b (CASCAS_R03305, A0A7K8N4Y1)
